A KEGG organism pathway
Organism: Mugil cephalus (flathead mullet) (Eukaryotes > Animals > Fishes > other Teleostei)
Projected from a reference pathway through KEGG orthologs, so not all of it need apply to this organism.

[Genes]
- ccr2 (125016707): C-C chemokine receptor type 5 [K04180]
- 125010470: C-X-C chemokine receptor type 4 [K04189]
- 125018158: C-X-C chemokine receptor type 4 [K04189]
- cd4-1 (125016771): T-cell surface glycoprotein CD4 [K06454]

This pathway is Virion - Human immunodeficiency virus - Mugil cephalus (flathead mullet).
KEGG pathway mcep03260
Class: Genetic Information Processing > Information processing in viruses
